Multi-process regulation > UPR (Unfolded Protein Response) signalling > IRE1-bZIP60 pathway > bifunctional protein kinase and ribonuclease (IRE1)
Brassica rapa, MapMan bin assignment (PLAZA 5.0)

Identifier: 27.11.1.1
Parent bin: Multi-process regulation > UPR (Unfolded Protein Response) signalling > IRE1-bZIP60 pathway

Genes assigned to this bin (3):
- BraA02t08418Z
- BraA06t26326Z
- BraA06t26438Z
